# RIG-I-like receptor signaling pathway - Chelonoidis abingdonii (Abingdon island giant tortoise)
KEGG pathway cabi04622
Organism: Chelonoidis abingdonii (Abingdon island giant tortoise) (Eukaryotes > Animals > Reptiles > Testudines)
The steps and any description are KEGG's general ones. This genome's genes are matched to them by orthology.
Class: Organismal Systems > Immune system

[Interactions and regulation (reference wiring, genes placed by orthology)]
- TRIM25/116832285 [TRIM25] activates RIGI by ubiquitination.
- RIGI activates MAVS.
- MAVS binds TRAF3/116822854 [TRAF3], TRADD, TRAF2 and TRAF6.
- TRADD binds TRAF3/116822854 [TRAF3], TANK and the complex of FADD + RIPK1.
- TRAF3/116822854 [TRAF3] binds TANK.
- TRAF2 activates MAP3K7.
- MAP3K7 indirectly activates NFKB1/RELA and MAPK12 group (MAPK12, MAPK11, MAPK14, MAPK13).
- NFKB1/RELA induces expression of 116820753 [IFNA] group (116820753 [IFNA], 116824507 [IFNA], 116825810 [IFNA], 116825951 [IFNA], 116826477 [IFNA], 116826478 [IFNA], 116835077 [IFNA], 116835091 [IFNA], 116835092 [IFNA], 116835093 [IFNA], 116835094 [IFNA]), 116814586 [IL8]/116834615 [IL8]/116837766 [IL8], TNF, IL12A/IL12B and 116817706 [CXCL10]/116817707 [CXCL10]/116817708 [CXCL10].
- TRAF6 activates MAP3K1.
- MAP3K1 indirectly activates NFKB1/RELA, MAPK8/MAPK10/MAPK9 and MAPK12 group.
- CYLD/116815136 [CYLD]/116821537 [CYLD] inhibits RIGI.
- RNF125 inhibits RIGI by ubiquitination.
- ISG15 binds RIGI.
- The complex of ATG5 + ATG12 binds RIGI and MAVS.
- STING1 binds MAVS.
- SIKE1 inhibits IKBKE.
- DDX3X binds TBK1.
- PIN1 binds IRF3.
- IRF3 induces expression of 116820753 [IFNA] group.
- ADAR inhibits RNA.
- DHX58 inhibits RIGI.
- DHX58 activates IFIH1.
- IFIH1 activates MAVS.
- TKFC inhibits IFIH1.
- RNF125 inhibits IFIH1 by ubiquitination.
- ZNFX1/116838390 [ZNFX1] activates MAVS.
- NLRX1 inhibits MAVS.
- The complex of TANK + AZI2 + TBKBP1 activates IKBKG.
- The complex of IKBKE + TBK1 + IKBKG activates IRF3 and IRF7 by phosphorylation.
- IRF7 induces expression of 116820753 [IFNA] group.
- FADD activates the complex of CASP8/116836078 [CASP8] + CASP10.
- The complex of CASP8/116836078 [CASP8] + CASP10 indirectly activates the complex of CHUK + IKBKB + IKBKG.
- IKBKB phosphorylates NFKBIB/NFKBIA.
- NFKBIB/NFKBIA dissociates from NFKB1/RELA.

[Genes]
- TKFC (116822488): triokinase/FMN cyclase isoform X2 [K00863; EC 2.7.1.28, 2.7.1.29, 4.6.1.15]
- FADD (116822548): FAS-associated death domain protein [K02373]
- NFKB1 (116826296): nuclear factor NF-kappa-B p105 subunit isoform X1 [K02580]
- NFKBIB (116822398): LOW QUALITY PROTEIN: NF-kappa-B inhibitor beta [K02581]
- RIPK1 (116835506): receptor-interacting serine/threonine-protein kinase 1 isoform X1 [K02861; EC 2.7.11.1]
- TNF (116822853): tumor necrosis factor isoform X1 [K03156]
- TRADD (116827899): tumor necrosis factor receptor type 1-associated DEATH domain protein [K03171]
- TRAF2 (116832957): TNF receptor-associated factor 2 isoform X1 [K03173; EC 2.3.2.27]
- TRAF3 (116819654): TNF receptor-associated factor 3 [K03174]
- 116822854: TNF receptor-associated factor 3 [K03174]
- TRAF6 (116839265): TNF receptor-associated factor 6 [K03175; EC 2.3.2.27]
- CASP8 (116836075): caspase-8 isoform X2 [K04398; EC 3.4.22.61]
- 116836078: caspase-8-like isoform X1 [K04398; EC 3.4.22.61]
- CASP10 (116836064): caspase-10 [K04400; EC 3.4.22.63]
- MAP3K1 (116821886): LOW QUALITY PROTEIN: mitogen-activated protein kinase kinase kinase 1 [K04416; EC 2.7.11.25]
- MAP3K7 (116820302): mitogen-activated protein kinase kinase kinase 7 isoform X1 [K04427; EC 2.7.11.25]
- MAPK8 (116834967): mitogen-activated protein kinase 8 isoform X1 [K04440; EC 2.7.11.24]
- MAPK10 (116836546): mitogen-activated protein kinase 10 isoform X1 [K04440; EC 2.7.11.24]
- MAPK9 (116837726): mitogen-activated protein kinase 9 isoform X1 [K04440; EC 2.7.11.24]
- MAPK12 (116818466): mitogen-activated protein kinase 12 isoform X1 [K04441; EC 2.7.11.24]
- MAPK11 (116818471): mitogen-activated protein kinase 11 isoform X1 [K04441; EC 2.7.11.24]
- MAPK14 (116839140): mitogen-activated protein kinase 14 [K04441; EC 2.7.11.24]
- MAPK13 (116839153): mitogen-activated protein kinase 13 [K04441; EC 2.7.11.24]
- CHUK (116834403): inhibitor of nuclear factor kappa-B kinase subunit alpha [K04467; EC 2.7.11.10]
- NFKBIA (116814874): NF-kappa-B inhibitor alpha [K04734]
- RELA (116838783): transcription factor p65 isoform X1 [K04735]
- IL12A (116815969): interleukin-12 subunit alpha [K05406]
- TBK1 (116821811): serine/threonine-protein kinase TBK1 isoform X1 [K05410; EC 2.7.11.10]
- IRF3 (116818009): LOW QUALITY PROTEIN: interferon regulatory factor 3 [K05411]
- 116820753: interferon beta-like [K05414]
- 116824507: interferon kappa-like [K05414]
- 116825810: interferon beta-like [K05414]
- 116825951: interferon tau-like [K05414]
- 116826477: interferon beta-like [K05414]
- 116826478: interferon beta-like [K05414]
- 116835077: interferon beta-like [K05414]
- 116835091: interferon beta-like [K05414]
- 116835092: interferon beta-like [K05414]
- 116835093: interferon epsilon-like [K05414]
- 116835094: interferon kappa-like [K05414]
- IL12B (116833140): interleukin-12 subunit beta [K05425]
- IKBKB (116819035): inhibitor of nuclear factor kappa-B kinase subunit beta isoform X1 [K07209; EC 2.7.11.10]
- IKBKG (116823432): NF-kappa-B essential modulator [K07210]
- IKBKE (116832079): inhibitor of nuclear factor kappa-B kinase subunit epsilon isoform X1 [K07211; EC 2.7.11.10]
- ATG12 (116829972): ubiquitin-like protein ATG12 isoform X1 [K08336]
- ATG5 (116826682): autophagy protein 5 isoform X1 [K08339]
- 116815136: LOW QUALITY PROTEIN: ubiquitin carboxyl-terminal hydrolase CYLD-like [K08601; EC 3.4.19.12]
- CYLD (116819595): ubiquitin carboxyl-terminal hydrolase CYLD isoform X1 [K08601; EC 3.4.19.12]
- 116821537: LOW QUALITY PROTEIN: ubiquitin carboxyl-terminal hydrolase CYLD-like [K08601; EC 3.4.19.12]
- IRF7 (116820756): interferon regulatory factor 7 [K09447]
- PIN1 (116825771): peptidyl-prolyl cis-trans isomerase NIMA-interacting 1 [K09578; EC 5.2.1.8]
- 116814586: interleukin-8-like isoform X1 [K10030]
- 116834615: LOW QUALITY PROTEIN: interleukin-8-like [K10030]
- 116837766: alveolar macrophage chemotactic factor-like [K10030]
- 116832285: E3 ubiquitin/ISG15 ligase TRIM25-like [K10652; EC 2.3.2.27]
- TRIM25 (116839594): E3 ubiquitin/ISG15 ligase TRIM25 isoform X5 [K10652; EC 2.3.2.27]
- DDX3X (116814571): ATP-dependent RNA helicase DDX3X isoform X3 [K11594; EC 5.6.2.7]
- ISG15 (116817852): ubiquitin-like protein ISG15 [K12159]
- RNF125 (116816214): LOW QUALITY PROTEIN: E3 ubiquitin-protein ligase RNF125 [K12170; EC 2.3.2.27]
- RIGI (116828923): antiviral innate immune response receptor RIG-I [K12646; EC 5.6.2.6]
- IFIH1 (116838412): interferon-induced helicase C domain-containing protein 1 [K12647; EC 5.6.2.6]
- MAVS (116816734): mitochondrial antiviral-signaling protein [K12648]
- DHX58 (116829919): ATP-dependent RNA helicase DHX58 [K12649; EC 5.6.2.6]
- TANK (116838407): TRAF family member-associated NF-kappa-B activator isoform X1 [K12650]
- AZI2 (116830494): 5-azacytidine-induced protein 2 [K12651]
- TBKBP1 (116831418): TANK-binding kinase 1-binding protein [K12652]
- NLRX1 (116824948): NLR family member X1 [K12653]
- STING1 (116823245): stimulator of interferon genes protein [K12654]
- SIKE1 (116816922): suppressor of IKK-epsilon [K12656]
- 116817706: LOW QUALITY PROTEIN: C-X-C motif chemokine 10-like [K12671]
- 116817707: C-X-C motif chemokine 10-like [K12671]
- 116817708: C-X-C motif chemokine 10-like [K12671]
- ADAR (116830121): double-stranded RNA-specific adenosine deaminase isoform X1 [K12968; EC 3.5.4.37]
- ZNFX1 (116833817): NFX1-type zinc finger-containing protein 1 [K27391]
- 116838390: NFX1-type zinc finger-containing protein 1 [K27391]
